Organism: Chryseobacterium soli. Proteins placed by automatic annotation (unreviewed entries).

Sub-pathway: AMP from ADP
Step 1 of 1: adenylate kinase (EC 2.7.4.3). Genes: adk (IW15_09175, A0A086A8C6)
  AMP + ATP = 2 ADP [RHEA:12973]

Sub-pathway: AMP from adenine
Step 1 of 1: adenine phosphoribosyltransferase (EC 2.4.2.7). Genes: apt (IW15_01640, A0A086ABW0)
  AMP + diphosphate = 5-phospho-alpha-D-ribose 1-diphosphate + adenine [RHEA:16609]

Pathway: AMP biosynthesis via salvage pathway (purine metabolism) in Chryseobacterium soli.
